A KEGG organism pathway
Organism: Penaeus vannamei (Pacific white shrimp) (Eukaryotes > Animals > other Arthropods > Crustaceans)
The steps and any description are KEGG's general ones. This genome's genes are matched to them by orthology.

## Reactions
  Phosphatidylcholine => Linoleate. Phosphatidylcholine + H2O <=> 1-Acyl-sn-glycero-3-phosphocholine + Linoleate (R07064, EC 3.1.1.4). Catalysed by secretory phospholipase A2: 113804053, 113808511, 113816936, 113820851, 113821709, 113830619; cytosolic phospholipase A2: 113801269; calcium-independent phospholipase A2: iPLA2-VIA (113803429), 113821399.
  Linoleate => 9(10)-EpOME. Linoleate + Oxygen + NADPH + H+ <=> 9(10)-EpOME + NADP+ + H2O (R07055, EC 1.14.14.1). Catalysed by cytochrome P450 family 2 subfamily J: 113807689, 113807691; cytochrome P450 family 3 subfamily A: 138865252.
  Linoleate => 12(13)-EpOME. Linoleate + Oxygen + NADPH + H+ <=> 12(13)-EpOME + NADP+ + H2O (R07056, EC 1.14.14.1). Catalysed by cytochrome P450 family 2 subfamily J: 113807689, 113807691; cytochrome P450 family 3 subfamily A: 138865252.

Name of this pathway: Linoleic acid metabolism - Penaeus vannamei (Pacific white shrimp)
KEGG pathway pvm00591
Class: Metabolism > Lipid metabolism
